5-phospho-alpha-D-ribose 1-diphosphate biosynthesis in Haloarcula vallismortis ATCC 29715

Class: Metabolic intermediate biosynthesis. Proteins placed by automatic annotation (unreviewed entries).

Sub-pathway: 5-phospho-alpha-D-ribose 1-diphosphate from D-ribose 5-phosphate (route I)
Step 1 of 1: ribose-phosphate diphosphokinase (EC 2.7.6.1). Genes: prs (C437_14392, M0J7R7)
  D-ribose 5-phosphate + ATP = 5-phospho-alpha-D-ribose 1-diphosphate + AMP + H(+) [RHEA:15609]
